MapMan bin: Protein biosynthesis > translation initiation > Pre-Initiation Complex (PIC) module
Species: Davidia involucrata
Database: MapMan bin assignment (PLAZA 5.0)
Identifier: 17.4.1
Parent bin: Protein biosynthesis > translation initiation
Child terms with annotated genes: Protein biosynthesis > translation initiation > Pre-Initiation Complex (PIC) module > eIF1 PIC assembly factor activity (7); Protein biosynthesis > translation initiation > Pre-Initiation Complex (PIC) module > eIF2 Met-tRNA binding factor activity (26); Protein biosynthesis > translation initiation > Pre-Initiation Complex (PIC) module > eIF3 mRNA-to-PIC binding complex (31)

Protein biosynthesis > translation initiation > Pre-Initiation Complex (PIC) module > eIF1 PIC assembly factor activity (7):
- Dinv06444
- Dinv39691
- Dinv40718
- Dinv22226
- Dinv40758
- Dinv02743
- Dinv20019

Protein biosynthesis > translation initiation > Pre-Initiation Complex (PIC) module > eIF2 Met-tRNA binding factor activity (26):
Dinv01337, Dinv02365, Dinv04277, Dinv06951, Dinv09260, Dinv09830, Dinv10505, Dinv10591, Dinv12286, Dinv21770, Dinv24610, Dinv25356, Dinv26726, Dinv28739, Dinv29094, Dinv29329, Dinv29763, Dinv29765, Dinv32036, Dinv33982, Dinv34855, Dinv36895, Dinv37823, Dinv38595, Dinv44191,
Dinv44364

Protein biosynthesis > translation initiation > Pre-Initiation Complex (PIC) module > eIF3 mRNA-to-PIC binding complex (31):
Dinv16259, Dinv24411, Dinv22710, Dinv31272, Dinv33837, Dinv24028, Dinv30261, Dinv25027, Dinv37405, Dinv44209, Dinv42998, Dinv34473, Dinv20511, Dinv06240, Dinv20531, Dinv40570, Dinv44002, Dinv35562, Dinv14235, Dinv43099, Dinv39664, Dinv25506, Dinv10847, Dinv20981, Dinv30849,
Dinv10886, Dinv14234, Dinv17054, Dinv20962, Dinv17321, Dinv05264
